Organism: Bifidobacterium aemilianum. Proteins placed by automatic annotation (unreviewed entries).

Member: UDP-N-acetylglucosamine diphosphorylase (EC 2.7.7.23); glucosamine-1-phosphate N-acetyltransferase (EC 2.3.1.157). Genes: glmU (CRD60_02695, A0A366KAF7)
  N-acetyl-alpha-D-glucosamine 1-phosphate + UTP + H(+) = UDP-N-acetyl-alpha-D-glucosamine + diphosphate [RHEA:13509]
  alpha-D-glucosamine 1-phosphate + acetyl-CoA = N-acetyl-alpha-D-glucosamine 1-phosphate + CoA + H(+) [RHEA:13725]

Pathway: LPS lipid A biosynthesis (bacterial outer membrane biogenesis) in Bifidobacterium aemilianum.
